Organism: Geodermatophilus obscurus. Proteins placed by automatic annotation (unreviewed entries).

Sub-pathway: UDP-N-acetyl-alpha-D-glucosamine from N-acetyl-alpha-D-glucosamine 1-phosphate
Step 1 of 1: UDP-N-acetylglucosamine diphosphorylase (EC 2.7.7.23); glucosamine-1-phosphate N-acetyltransferase (EC 2.3.1.157). Genes: glmU (SAMN05660359_00768, A0A1I5DGI0)
  N-acetyl-alpha-D-glucosamine 1-phosphate + UTP + H(+) = UDP-N-acetyl-alpha-D-glucosamine + diphosphate [RHEA:13509]
  alpha-D-glucosamine 1-phosphate + acetyl-CoA = N-acetyl-alpha-D-glucosamine 1-phosphate + CoA + H(+) [RHEA:13725]

Pathway: UDP-N-acetyl-alpha-D-glucosamine biosynthesis (nucleotide-sugar biosynthesis) in Geodermatophilus obscurus.
